A KEGG organism pathway
Organism: Varibaculum cambriense (Prokaryotes > Bacteria > Actinomycetota > Varibaculum)
The steps and any description are KEGG's general ones. This genome's genes are matched to them by orthology.

Genes:
- CYK25_000965: uracil-DNA glycosylase [K03648; EC 3.2.2.27]
- mutM (CYK25_002505): bifunctional DNA-formamidopyrimidine glycosylase/DNA-(apurinic or apyrimidinic site) lyase [K10563; EC 3.2.2.23, 4.2.99.18]
- CYK25_004600: zinc finger domain-containing protein [K05522; EC 3.2.2.-, 4.2.99.18]
- CYK25_002160: exodeoxyribonuclease III [K01142; EC 3.1.11.2]
- CYK25_008565: exodeoxyribonuclease III [K01142; EC 3.1.11.2]
- polA (CYK25_004230): DNA polymerase I [K02335; EC 2.7.7.7]
- CYK25_006400: NAD-dependent DNA ligase LigA [K01972; EC 6.5.1.2]

This pathway is Base excision repair - Varibaculum cambriense.
KEGG pathway vcb03410
Class: Genetic Information Processing > Replication and repair

Base excision repair (BER) is the predominant DNA damage repair pathway for the processing of small base lesions, derived from oxidation and alkylation damages. BER is normally defined as DNA repair initiated by lesion-specific DNA glycosylases and completed by either of the two sub-pathways: short-patch BER where only one nucleotide is replaced and long-patch BER where 2-13 nucleotides are replaced. Each sub-pathway of BER relies on the formation of protein complexes that assemble at the site of the DNA lesion and facilitate repair in a coordinated fashion. This process of complex formation appears to provide an increase in specificity and efficiency to the BER pathway, thereby facilitating the maintenance of genome integrity by preventing the accumulation of highly toxic repair intermediates.
